IMP biosynthesis via de novo pathway in Vibrio viridaestus

Class: Purine metabolism. Proteins placed by automatic annotation (unreviewed entries).

Sub-pathway: IMP from 5-formamido-1-(5-phospho-D-ribosyl)imidazole-4-carboxamide
Step 1 of 1: IMP cyclohydrolase (EC 3.5.4.10); phosphoribosylaminoimidazolecarboxamide formyltransferase (EC 2.1.2.3). Genes: purH (EES38_17680, A0A3N9TDC2)
  IMP + H2O = 5-formamido-1-(5-phospho-D-ribosyl)imidazole-4-carboxamide [RHEA:18445]
  (6R)-10-formyltetrahydrofolate + 5-amino-1-(5-phospho-beta-D-ribosyl)imidazole-4-carboxamide = 5-formamido-1-(5-phospho-D-ribosyl)imidazole-4-carboxamide + (6S)-5,6,7,8-tetrahydrofolate [RHEA:22192]

Sub-pathway: N(1)-(5-phospho-D-ribosyl)glycinamide from 5-phospho-alpha-D-ribose 1-diphosphate
Step 1 of 2: amidophosphoribosyltransferase (EC 2.4.2.14). Genes: purF (EES38_07620, A0A3N9TFT5)
  5-phospho-beta-D-ribosylamine + L-glutamate + diphosphate = 5-phospho-alpha-D-ribose 1-diphosphate + L-glutamine + H2O [RHEA:14905]
Step 2 of 2: phosphoribosylamine--glycine ligase (EC 6.3.4.13). Genes: purD (EES38_17685, A0A3N9TCW5)
  5-phospho-beta-D-ribosylamine + glycine + ATP = N(1)-(5-phospho-beta-D-ribosyl)glycinamide + ADP + phosphate + H(+) [RHEA:17453]

Sub-pathway: N(2)-formyl-N(1)-(5-phospho-D-ribosyl)glycinamide from N(1)-(5-phospho-D-ribosyl)glycinamide (10-formyl THF route)
Step 1 of 1: phosphoribosylglycinamide formyltransferase 1 (EC 2.1.2.2). Genes: purN (EES38_05010, A0A3N9TID3)
  N(1)-(5-phospho-beta-D-ribosyl)glycinamide + (6R)-10-formyltetrahydrofolate = N(2)-formyl-N(1)-(5-phospho-beta-D-ribosyl)glycinamide + (6S)-5,6,7,8-tetrahydrofolate + H(+) [RHEA:15053]

Sub-pathway: N(2)-formyl-N(1)-(5-phospho-D-ribosyl)glycinamide from N(1)-(5-phospho-D-ribosyl)glycinamide (formate route)
Step 1 of 1: phosphoribosylglycinamide formyltransferase 2 (EC 6.3.1.21). Genes: purT (EES38_16295, A0A3N9TDK8)
  N(1)-(5-phospho-beta-D-ribosyl)glycinamide + formate + ATP = N(2)-formyl-N(1)-(5-phospho-beta-D-ribosyl)glycinamide + ADP + phosphate + H(+) [RHEA:24829]

Sub-pathway: 5-amino-1-(5-phospho-D-ribosyl)imidazole from N(2)-formyl-N(1)-(5-phospho-D-ribosyl)glycinamide
Step 1 of 2: phosphoribosylformylglycinamidine synthase (EC 6.3.5.3). Genes: purL (EES38_14660, A0A3N9TFB3)
  N(2)-formyl-N(1)-(5-phospho-beta-D-ribosyl)glycinamide + L-glutamine + ATP + H2O = 2-formamido-N(1)-(5-O-phospho-beta-D-ribosyl)acetamidine + L-glutamate + ADP + phosphate + H(+) [RHEA:17129]
Step 2 of 2: phosphoribosylformylglycinamidine cyclo-ligase (EC 6.3.3.1). Genes: purM (EES38_05015, A0A3N9TIP3)
  2-formamido-N(1)-(5-O-phospho-beta-D-ribosyl)acetamidine + ATP = 5-amino-1-(5-phospho-beta-D-ribosyl)imidazole + ADP + phosphate + H(+) [RHEA:23032]

Sub-pathway: 5-amino-1-(5-phospho-D-ribosyl)imidazole-4-carboxylate from 5-amino-1-(5-phospho-D-ribosyl)imidazole (N5-CAIR route)
Step 1 of 2: 5-(carboxyamino)imidazole ribonucleotide synthase (EC 6.3.4.18). Genes: purK (EES38_20455, A0A3N9TWJ6)
  5-amino-1-(5-phospho-beta-D-ribosyl)imidazole + hydrogencarbonate + ATP = 5-carboxyamino-1-(5-phospho-D-ribosyl)imidazole + ADP + phosphate + 2 H(+) [RHEA:19317]
Step 2 of 2: 5-(carboxyamino)imidazole ribonucleotide mutase (EC 5.4.99.18). Genes: purE (EES38_20460, A0A3N9TC38)
  5-carboxyamino-1-(5-phospho-D-ribosyl)imidazole + H(+) = 5-amino-1-(5-phospho-D-ribosyl)imidazole-4-carboxylate [RHEA:13193]

Sub-pathway: 5-amino-1-(5-phospho-D-ribosyl)imidazole-4-carboxamide from 5-amino-1-(5-phospho-D-ribosyl)imidazole-4-carboxylate
Step 1 of 2: phosphoribosylaminoimidazolesuccinocarboxamide synthase (EC 6.3.2.6). Genes: purC (EES38_09105, A0A3N9U5R4)
  5-amino-1-(5-phospho-D-ribosyl)imidazole-4-carboxylate + L-aspartate + ATP = (2S)-2-[5-amino-1-(5-phospho-beta-D-ribosyl)imidazole-4-carboxamido]succinate + ADP + phosphate + 2 H(+) [RHEA:22628]
Step 2 of 2: adenylosuccinate lyase (EC 4.3.2.2). Genes: EES38_16560 (A0A3N9TCT7)
  N(6)-(1,2-dicarboxyethyl)-AMP = fumarate + AMP [RHEA:16853]
  (2S)-2-[5-amino-1-(5-phospho-beta-D-ribosyl)imidazole-4-carboxamido]succinate = 5-amino-1-(5-phospho-beta-D-ribosyl)imidazole-4-carboxamide + fumarate [RHEA:23920]

Sub-pathway: formate from 10-formyl-5,6,7,8-tetrahydrofolate
Step 1 of 1: formyltetrahydrofolate deformylase (EC 3.5.1.10). Genes: purU (EES38_15800, A0A3N9TDA6), purU (EES38_15860, A0A3N9TDP2), purU (EES38_07975, A0A3N9U1B1)
  (6R)-10-formyltetrahydrofolate + H2O = (6S)-5,6,7,8-tetrahydrofolate + formate + H(+) [RHEA:19833]
